Xylella taiwanensis PLS407

Carbohydrate-active enzymes of this genome, by CAZy family (locus or protein name [GenBank protein]).
Taxonomy ID: 1444770
Lineage: cellular organisms; Bacteria; Pseudomonadati; Pseudomonadota; Gammaproteobacteria; Lysobacterales; Lysobacteraceae; Xylella
Glycoside Hydrolases (GH) in 28 proteins; GlycosylTransferases (GT) in 28 proteins; Polysaccharide Lyases (PL) in 1 proteins; Carbohydrate Esterases (CE) in 2 proteins; Carbohydrate-Binding Modules (CBM) in 5 proteins

GH2
  LPH41_06810 [UFN03624.1]
GH3
  LPH41_06805 [UFN03623.1]
  LPH41_01465 (NagZ) [UFN04748.1]
  LPH41_08795 [UFN05679.1]
GH5
  LPH41_07395 [UFN03725.1]
GH5+CBM2
  LPH41_06665 [UFN03595.1]
GH5+CBM63
  LPH41_06640 [UFN03591.1]
GH6+CBM2
  LPH41_00260 [UFN05751.1]
GH18
  LPH41_06820 [UFN03626.1]
GH20
  LPH41_06815 [UFN03625.1]
GH23
  LPH41_02255 [UFN04876.1]
  LPH41_08190 [UFN03857.1]
GH24
  LPH41_11340 [UFN04406.1]
  LPH41_00465 [UFN04583.1]
  LPH41_03105 [UFN05025.1]
  LPH41_00880 (fragment) [UFN04648.1]
GH25
  LPH41_00610 [UFN04609.1]
GH29
  LPH41_07350 [UFN03717.1]
  LPH41_05815 [UFN05488.1]
GH35
  LPH41_06785 [UFN03619.1]
GH92
  LPH41_06790 [UFN03620.1]
GH103
  LPH41_11190 (MltB) [UFN05728.1]
GH125
  LPH41_06795 [UFN03621.1]
GH144
  LPH41_02015 [UFN04838.1]
GH186
  LPH41_07500 [UFN03745.1]
GHnc
  LPH41_04445 [UFN05253.1]
  LPH41_11185 [UFN04379.1]
  LPH41_02160 (MltG) [UFN05580.1]
GT2
  LPH41_00775 (MdoH) [UFN04630.1]
  LPH41_10570 [UFN04265.1]
  LPH41_00720 [UFN04624.1]
  LPH41_09265 [UFN04043.1]
  LPH41_00930 [UFN04658.1]
  LPH41_05455 [UFN05428.1]
  LPH41_00730 [UFN05760.1]
GT4
  LPH41_06985 [UFN03653.1]
  LPH41_09990 [UFN04163.1]
  LPH41_06955 [UFN03649.1]
  LPH41_01505 [UFN04753.1]
  LPH41_05835 [UFN05634.1]
GT4+GT4
  LPH41_09245 [UFN04039.1]
  LPH41_06995 [UFN03655.1]
GT9
  LPH41_00785 [UFN04632.1]
GT19
  LPH41_04205 (LpxB) [UFN05214.1]
GT26
  LPH41_01485 [UFN05562.1]
GT28
  LPH41_06590 (MurG) [UFN03582.1]
GT30
  LPH41_05820 (WaaA) [UFN05489.1]
GT51
  LPH41_08470 [UFN03908.1]
  LPH41_10745 (PbpC) [UFN04296.1]
  LPH41_00670 (MtgA) [UFN05757.1]
  LPH41_06980 (MrcB) [UFN05655.1]
GT70
  LPH41_01490 [UFN05563.1]
GT119
  LPH41_06585 (FtsW) [UFN03581.1]
  LPH41_02610 (RodA) [UFN04936.1]
GT121
  LPH41_00935 [UFN05766.1]
  LPH41_05830 [UFN05491.1]
PL9
  LPH41_04535 [UFN05263.1]
CE9
  LPH41_09965 (NagA) [UFN04158.1]
CE11
  LPH41_06620 (LpxC) [UFN03587.1]
CBM50
  LPH41_06855 [UFN03631.1]
  LPH41_03860 [UFN05154.1]